A KEGG organism pathway
Organism: Paenibacillus albicereus (Prokaryotes > Bacteria > Bacilli > Paenibacillus)
Genes are placed on KEGG's reference pathway by orthology. The organism may not use every step.

[Reactions]
  UDP-glucose <=> UDP-glucuronate. UDP-glucose + H2O + 2 NAD+ <=> UDP-glucuronate + 2 NADH + 2 H+ (R00286, EC 1.1.1.22). Catalysed by UDPglucose 6-dehydrogenase: HGI30_18305.
  D-Xylulose <=> D-Xylulose 5-phosphate. ATP + D-Xylulose <=> ADP + D-Xylulose 5-phosphate (R01639, EC 2.7.1.17). Catalysed by xylulokinase: xylB (HGI30_05170).
  D-Glucose 1-phosphate => UDP-glucose. UTP + D-Glucose 1-phosphate <=> Diphosphate + UDP-glucose (R00289, EC 2.7.7.9). Catalysed by UTP--glucose-1-phosphate uridylyltransferase: galU (HGI30_05810), galU (HGI30_18375), galU (HGI30_20480).
  D-Glucuronate <=> D-Fructuronate (R01482, EC 5.3.1.12). Catalysed by glucuronate isomerase: uxaC (HGI30_17210).
  D-Mannonate <=> 2-Dehydro-3-deoxy-D-gluconate. D-Mannonate <=> 2-Dehydro-3-deoxy-D-gluconate + H2O (R05606, EC 4.2.1.8). Catalysed by mannonate dehydratase: uxuA (HGI30_02760); mannonate dehydratase: HGI30_08000.
  D-Galacturonate <=> D-Tagaturonate (R01983, EC 5.3.1.12). Catalysed by glucuronate isomerase: uxaC.
  D-Altronate => 2-Dehydro-3-deoxy-D-gluconate. D-Altronate <=> 2-Dehydro-3-deoxy-D-gluconate + H2O (R01540, EC 4.2.1.7). Catalysed by altronate dehydratase small subunit: HGI30_14695; altronate dehydratase large subunit: HGI30_14690.
  D-Xylose <=> D-Xylulose (R01432, EC 5.3.1.5). Catalysed by xylose isomerase: xylA (HGI30_05165).
  Xylitol => D-Xylose. Xylitol + Oxygen <=> D-Xylose + Hydrogen peroxide (R07152, EC 1.1.3.41). Catalysed by alditol oxidase: HGI30_02665.
  D-Ribulose 5-phosphate <=> D-Xylulose 5-phosphate (R01529, EC 5.1.3.1). Catalysed by ribulose-phosphate 3-epimerase: HGI30_12905.
  D-Ribulose <=> D-Ribulose 5-phosphate. ATP + D-Ribulose <=> ADP + D-Ribulose 5-phosphate (R01526, EC 2.7.1.16). Catalysed by L-ribulokinase: HGI30_14820.
  L-Arabinose <=> L-Ribulose (R01761, EC 5.3.1.4). Catalysed by L-arabinose isomerase: araA (HGI30_14815).
  L-Ribulose <=> L-Ribulose 5-phosphate. ATP + L-Ribulose <=> ADP + L-Ribulose 5-phosphate (R02439, EC 2.7.1.16). Catalysed by L-ribulokinase: HGI30_14820.
  L-Ribulose 5-phosphate <=> D-Xylulose 5-phosphate (R05850, EC 5.1.3.4). Catalysed by L-ribulose-5-phosphate 4-epimerase: araD (HGI30_14825).

This pathway is Pentose and glucuronate interconversions - Paenibacillus albicereus.
KEGG pathway palr00040
Class: Metabolism > Carbohydrate metabolism
